# Campylobacter hepaticus USA5

Carbohydrate-active enzymes of this genome, by CAZy family (locus or protein name [GenBank protein]).
Taxonomy ID: 1813019
Lineage: cellular organisms; Bacteria; Pseudomonadati; Campylobacterota; Epsilonproteobacteria; Campylobacterales; Campylobacteraceae; Campylobacter
Glycoside Hydrolases (GH) in 3 proteins; GlycosylTransferases (GT) in 33 proteins; Carbohydrate Esterases (CE) in 1 proteins; Carbohydrate-Binding Modules (CBM) in 2 proteins

GH23 (1): AB9T38_02650 [XGQ70525.1]
GH23+CBM50 (1): AB9T38_03455 [XGQ70667.1]
GH73 (1): AB9T38_07460 [XGQ69988.1]
GT2 (11): AB9T38_01420 [XGQ70304.1]; AB9T38_01430 (fragment) [XGQ70306.1]; AB9T38_01470 (fragment) [XGQ70312.1]; AB9T38_00085 [XGQ70057.1]; AB9T38_01515 [XGQ70320.1]; AB9T38_01405 [XGQ70301.1]; AB9T38_01465 (fragment) [XGQ70311.1]; AB9T38_01425 (fragment) [XGQ70305.1]; AB9T38_01460 [XGQ70310.1]; AB9T38_01480 [XGQ70313.1]; AB9T38_00095 [XGQ70774.1]
GT2+CBM47 (1): AB9T38_00165 [XGQ70072.1]
GT2+GT2 (1): AB9T38_01455 [XGQ70309.1]
GT4 (5): AB9T38_01520 [XGQ70321.1]; AB9T38_01415 [XGQ70303.1]; AB9T38_01510 [XGQ70319.1]; AB9T38_01530 [XGQ70323.1]; AB9T38_01450 [XGQ70308.1]
GT8 (1): AB9T38_01445 [XGQ70307.1]
GT9 (2): AB9T38_01490 (WaaC) [XGQ70315.1]; AB9T38_01400 (WaaF) [XGQ70300.1]
GT19 (1): AB9T38_05215 (LpxB) [XGQ69593.1]
GT28 (1): AB9T38_01945 (MurG) [XGQ70399.1]
GT30 (1): AB9T38_03220 (WaaA) [XGQ70624.1]
GT32 (1): AB9T38_01410 [XGQ70302.1]
GT42 (2): AB9T38_01395 [XGQ70299.1]; AB9T38_00160 [XGQ70071.1]
GT51 (1): AB9T38_04215 [XGQ69415.1]
GT66 (1): AB9T38_01525 [XGQ70322.1]
GT107+GT107 (1): AB9T38_00305 [XGQ70100.1]
GT119 (2): AB9T38_00785 [XGQ70187.1]; AB9T38_01950 (FtsW) [XGQ70400.1]
GTnc (1): AB9T38_00100 [XGQ70059.1]
CE11 (1): AB9T38_06945 (LpxC) [XGQ69889.1]